N-acetylmuramate degradation in Rhodohalobacter barkolensis

Class: Amino-sugar metabolism. Proteins placed by automatic annotation (unreviewed entries).

Member: N-acetylmuramic acid 6-phosphate etherase (EC 4.2.1.126). Genes: murQ (CWD77_03695, A0A2N0VK72)
  N-acetyl-D-muramate 6-phosphate + H2O = N-acetyl-D-glucosamine 6-phosphate + (R)-lactate [RHEA:26410]
